Pathway: Exopolysaccharide biosynthesis - Streptomyces solicamelliae
KEGG pathway ssoc00543
Organism: Streptomyces solicamelliae (Prokaryotes > Bacteria > Actinomycetota > Streptomyces)
Projected from a reference pathway through KEGG orthologs, so not all of it need apply to this organism.
Class: Metabolism > Glycan biosynthesis and metabolism

[Genes]
* ABZO31_29635: glycosyltransferase family 4 protein [K03208]
* ABZO31_29655: WcaF family extracellular polysaccharide biosynthesis acetyltransferase [K03818; EC 2.3.1.-]
* ABZO31_23025: MraY family glycosyltransferase [K02851; EC 2.7.8.33, 2.7.8.35]
